5-methoxycarbonylmethyl-2-thiouridine-tRNA biosynthesis in Rotaria magnacalcarata

Class: tRNA modification. Proteins placed by automatic annotation (unreviewed entries).

Member: tRNA carboxymethyluridine synthase (EC 2.3.1.311). Genes: OVN521_LOCUS23916 (A0A819YPZ8)
  uridine(34) in tRNA + acetyl-CoA + S-adenosyl-L-methionine + H2O = 5-(carboxymethyl)uridine(34) in tRNA + 5'-deoxyadenosine + L-methionine + CoA + 2 H(+) [RHEA:61020]
Member: tRNA-uridine aminocarboxypropyltransferase (EC 2.5.1.25). Genes: OVN521_LOCUS11774 (A0A819BLU7)
  a uridine in tRNA + S-adenosyl-L-methionine = a 3-[(3S)-3-amino-3-carboxypropyl]uridine in tRNA + S-methyl-5'-thioadenosine + H(+) [RHEA:62432]
Other members. Genes: OVN521_LOCUS6225 (A0A814Y7V0), OVN521_LOCUS2789 (A0A816WYH7), OVN521_LOCUS1204 (A0A818Y7W9), OVN521_LOCUS11436 (A0A819JX00), OVN521_LOCUS11713 (A0A819JYP7), OVN521_LOCUS14688 (A0A819NE46), OVN521_LOCUS23126 (A0A819XIH8), OVN521_LOCUS42115 (A0A820X6I8), OVN521_LOCUS47467 (A0A821H1B5), OVN521_LOCUS51562 (A0A821NVA5)
